Protein lipoylation via exogenous pathway in Monosporascus ibericus

Class: Protein modification. Proteins placed by automatic annotation (unreviewed entries).

Other members. Genes: DL764_003680 (A0A4V1XBB0)
